Glycogen biosynthesis in Micromonospora palomenae

Class: Glycan biosynthesis. Proteins placed by automatic annotation (unreviewed entries).

Member: glucose-1-phosphate adenylyltransferase (EC 2.7.7.27). Genes: glgC (FHX75_112090, A0A561WYL5)
  alpha-D-glucose 1-phosphate + ATP + H(+) = ADP-alpha-D-glucose + diphosphate [RHEA:12120]
Other members. Genes: glgB (FHX75_112093, A0A561WYK2)
